Target: Eno1-ps20
Organism: Rattus norvegicus (translated from human by orthology)
Identifier: A0A8I5YC61

Regulation collected from pathway and interaction resources:
Src (Proto-oncogene tyrosine-protein kinase Src) activates Eno1-ps20 [BEL-Large-Corpus, HINT, HPRD, PhosphoSite, SIGNOR, iPTMnet, phosphoELM; PMID 11078745, 15456896, 16609991, 17525734, 15592455, 15951569, 8578591, 96108162, 15212693, 24841372, 7629021]
A6IIB5 acts on Eno1-ps20 [PhosphoPoint, SPIKE; PMID 14743216, 17145710]
Abl1 acts on Eno1-ps20 [SPIKE; PMID 20841568, 6330085]
Map3k7 (Mitogen-activated protein kinase kinase kinase 7) acts on Eno1-ps20 [PhosphoPoint, SPIKE; PMID 14743216, 17145710]
A6KQJ8 inhibits Eno1-ps20 [SPIKE; PMID 17959595]
Apob (Apolipoprotein B-100) acts on Eno1-ps20 [ICELLNET, connectomeDB2020; PMID 29997113]
Myc (Myc proto-oncogene protein) activates Eno1-ps20 [SPIKE, Wang; PMID 17093053]
Ulk1 inhibits Eno1-ps20 [PhosphoSite, SIGNOR; PMID 27153534]
Ulk2 inhibits Eno1-ps20 [SIGNOR; PMID 27153534]
Signalling regulators without a cited paper, each activates Eno1-ps20: A0A8J8XNH3, Grk5, Rps6ka4 [PhosphoNetworks, Wang]; A6HC66, Arnt, Fgr, Max, Prkci, Wee1 [Wang]
Myc (Myc proto-oncogene protein) induces transcription of Eno1-ps20 [DoRothEA-A, ENCODE-proximal, HOCOMOCO, HTRI, HTRIdb, JASPAR, RegNetwork, SIGNOR, TFactS, TRED, DoRothEA confidence A; PMID 10823814, 11085504, 12695333, 1451920411085504, 1451920411983916]
A6HC66 induces transcription of Eno1-ps20 [ARACNe-GTEx, DoRothEA-A, GOA, HTRIdb, KEGG, PAZAR, RegNetwork, TFactS, TFe, TRED, TRRUST, DoRothEA confidence A; PMID 15459207, 19828020, 8955077]
Arnt regulates transcription of Eno1-ps20 [HOCOMOCO, KEGG, PAZAR, DoRothEA confidence C; PMID 8089148, 8955077]
Epas1 induces transcription of Eno1-ps20 [GEREDB, HOCOMOCO, PAZAR, DoRothEA confidence C; PMID 18423372, 20061373]
A0A0G2JSI8 regulates transcription of Eno1-ps20 [HTRIdb; PMID 20610535]
A6JNT8 regulates transcription of Eno1-ps20 [ENCODE-proximal, PAZAR; PMID 19505939]
Foxp3 regulates transcription of Eno1-ps20 [HTRIdb; PMID 20554955]
Binding partners, no direction known: A6K2I0 [HINT, Lit-BM-17, SPIKE; PMID 11134351, 23414517, 16713569]; A6KAI4 [HPRD, SPIKE; PMID 16713569]; Eno2 [HINT, IntAct; PMID 33961781, 35271311]; Plg [HPRD, SPIKE; PMID 11169399, 16713569]; Ywhaz [DOMINO, HINT, HPRD, IntAct, Lit-BM-17, SPIKE; PMID 15324660, 15161933, 23414517]